Organism: Sphingomonas koreensis. Proteins placed by automatic annotation (unreviewed entries).

Sub-pathway: IMP from 5-formamido-1-(5-phospho-D-ribosyl)imidazole-4-carboxamide
Step 1 of 1: IMP cyclohydrolase (EC 3.5.4.10); phosphoribosylaminoimidazolecarboxamide formyltransferase (EC 2.1.2.3). Genes: purH (BRX40_03890, A0A1L6J6U0)
  IMP + H2O = 5-formamido-1-(5-phospho-D-ribosyl)imidazole-4-carboxamide [RHEA:18445]
  (6R)-10-formyltetrahydrofolate + 5-amino-1-(5-phospho-beta-D-ribosyl)imidazole-4-carboxamide = 5-formamido-1-(5-phospho-D-ribosyl)imidazole-4-carboxamide + (6S)-5,6,7,8-tetrahydrofolate [RHEA:22192]

Sub-pathway: N(1)-(5-phospho-D-ribosyl)glycinamide from 5-phospho-alpha-D-ribose 1-diphosphate
Step 1 of 2: amidophosphoribosyltransferase (EC 2.4.2.14). Genes: purF (BRX40_18500, A0A1L6JF64)
  5-phospho-beta-D-ribosylamine + L-glutamate + diphosphate = 5-phospho-alpha-D-ribose 1-diphosphate + L-glutamine + H2O [RHEA:14905]
Step 2 of 2: phosphoribosylamine--glycine ligase (EC 6.3.4.13). Genes: purD (BRX40_07910, A0A1L6J905)
  5-phospho-beta-D-ribosylamine + glycine + ATP = N(1)-(5-phospho-beta-D-ribosyl)glycinamide + ADP + phosphate + H(+) [RHEA:17453]

Sub-pathway: N(2)-formyl-N(1)-(5-phospho-D-ribosyl)glycinamide from N(1)-(5-phospho-D-ribosyl)glycinamide (10-formyl THF route)
Step 1 of 1: phosphoribosylglycinamide formyltransferase 1 (EC 2.1.2.2). Genes: BRX40_14540 (A0A1L6JGP9)
  N(1)-(5-phospho-beta-D-ribosyl)glycinamide + (6R)-10-formyltetrahydrofolate = N(2)-formyl-N(1)-(5-phospho-beta-D-ribosyl)glycinamide + (6S)-5,6,7,8-tetrahydrofolate + H(+) [RHEA:15053]

Sub-pathway: N(2)-formyl-N(1)-(5-phospho-D-ribosyl)glycinamide from N(1)-(5-phospho-D-ribosyl)glycinamide (formate route)
Step 1 of 1: phosphoribosylglycinamide formyltransferase 2 (EC 6.3.1.21). Genes: purT (BRX40_19930, A0A1L6JEN6)
  N(1)-(5-phospho-beta-D-ribosyl)glycinamide + formate + ATP = N(2)-formyl-N(1)-(5-phospho-beta-D-ribosyl)glycinamide + ADP + phosphate + H(+) [RHEA:24829]

Sub-pathway: 5-amino-1-(5-phospho-D-ribosyl)imidazole from N(2)-formyl-N(1)-(5-phospho-D-ribosyl)glycinamide
Step 1 of 2: phosphoribosylformylglycinamidine synthase (EC 6.3.5.3). Genes: purS (BRX40_07475, A0A1L6J8P8), purL (BRX40_14890, A0A1L6JGL4)
  N(2)-formyl-N(1)-(5-phospho-beta-D-ribosyl)glycinamide + L-glutamine + ATP + H2O = 2-formamido-N(1)-(5-O-phospho-beta-D-ribosyl)acetamidine + L-glutamate + ADP + phosphate + H(+) [RHEA:17129]
Step 1 of 2: phosphoribosylformylglycinamidine synthase (EC 6.3.5.3); glutaminase (EC 3.5.1.2). Genes: purQ (BRX40_07470, A0A1L6J8V9)
  N(2)-formyl-N(1)-(5-phospho-beta-D-ribosyl)glycinamide + L-glutamine + ATP + H2O = 2-formamido-N(1)-(5-O-phospho-beta-D-ribosyl)acetamidine + L-glutamate + ADP + phosphate + H(+) [RHEA:17129]
  L-glutamine + H2O = L-glutamate + NH4(+) [RHEA:15889]
Step 2 of 2: phosphoribosylformylglycinamidine cyclo-ligase (EC 6.3.3.1). Genes: purM (BRX40_14535, A0A1L6JC47)
  2-formamido-N(1)-(5-O-phospho-beta-D-ribosyl)acetamidine + ATP = 5-amino-1-(5-phospho-beta-D-ribosyl)imidazole + ADP + phosphate + H(+) [RHEA:23032]

Sub-pathway: 5-amino-1-(5-phospho-D-ribosyl)imidazole-4-carboxylate from 5-amino-1-(5-phospho-D-ribosyl)imidazole (N5-CAIR route)
Step 1 of 2: 5-(carboxyamino)imidazole ribonucleotide synthase (EC 6.3.4.18). Genes: purK (BRX40_07975, A0A1L6J8Z1)
  5-amino-1-(5-phospho-beta-D-ribosyl)imidazole + hydrogencarbonate + ATP = 5-carboxyamino-1-(5-phospho-D-ribosyl)imidazole + ADP + phosphate + 2 H(+) [RHEA:19317]
Step 2 of 2: 5-(carboxyamino)imidazole ribonucleotide mutase (EC 5.4.99.18). Genes: purE (BRX40_07980, A0A1L6J961)
  5-carboxyamino-1-(5-phospho-D-ribosyl)imidazole + H(+) = 5-amino-1-(5-phospho-D-ribosyl)imidazole-4-carboxylate [RHEA:13193]

Sub-pathway: 5-amino-1-(5-phospho-D-ribosyl)imidazole-4-carboxamide from 5-amino-1-(5-phospho-D-ribosyl)imidazole-4-carboxylate
Step 1 of 2: phosphoribosylaminoimidazolesuccinocarboxamide synthase (EC 6.3.2.6). Genes: purC (BRX40_07480, A0A1L6J8R8)
  5-amino-1-(5-phospho-D-ribosyl)imidazole-4-carboxylate + L-aspartate + ATP = (2S)-2-[5-amino-1-(5-phospho-beta-D-ribosyl)imidazole-4-carboxamido]succinate + ADP + phosphate + 2 H(+) [RHEA:22628]
Step 2 of 2: adenylosuccinate lyase (EC 4.3.2.2). Genes: BRX40_20615 (A0A1L6JF05)
  N(6)-(1,2-dicarboxyethyl)-AMP = fumarate + AMP [RHEA:16853]
  (2S)-2-[5-amino-1-(5-phospho-beta-D-ribosyl)imidazole-4-carboxamido]succinate = 5-amino-1-(5-phospho-beta-D-ribosyl)imidazole-4-carboxamide + fumarate [RHEA:23920]

Sub-pathway: formate from 10-formyl-5,6,7,8-tetrahydrofolate
Step 1 of 1: formyltetrahydrofolate deformylase (EC 3.5.1.10). Genes: purU (BRX40_05525, A0A1L6JFY6)
  (6R)-10-formyltetrahydrofolate + H2O = (6S)-5,6,7,8-tetrahydrofolate + formate + H(+) [RHEA:19833]

Pathway: IMP biosynthesis via de novo pathway (purine metabolism) in Sphingomonas koreensis.
